EMBL GEMs Sinomonas mesophila MPKL 26: Lysine metabolism
Organism: Sinomonas mesophila MPKL 26
6 reactions and 6 genes.
The model file names no subsystems; reactions are grouped by the subsystem or pathway that their identifiers have in BiGG, VMH, KEGG or MetaCyc, so a group may be only a fragment of its pathway.

- L-Lysine + O2 -> CO2 + H+ + H2O + 5-Aminopentanamide in the cytosol. Lysine oxygenase (EC 1.13.12.2), encoded by WP_077488387.1.
- H2O + 5-Aminopentanamide -> 5-Aminopentanoate + Ammonia in the cytosol. APENTAMAH (EC 3.5.1.30), encoded by WP_077488094.1.
- 2-Oxoglutarate + 5-Aminopentanoate <-> L-Glutamate + 5-Oxopentanoate in the cytosol. 5-aminopentanoate:2-oxoglutarate aminotransferase (EC 2.6.1.48), encoded by WP_077488686.1.
- H2O + NAD+ + 5-Oxopentanoate -> 2 H+ + NADH + Glutarate in the cytosol. Glutarate-semialdehyde:NAD+ oxidoreductase (EC 1.2.1.20), encoded by WP_077487985.1 or WP_077490146.1 or WP_077491005.1.
- ATP + CoA + Glutarate -> ADP + Phosphate + Glutaryl-CoA in the cytosol. Glutaryl-CoA synthetase (EC 6.2.1.6), no gene assigned.
- FAD + H+ + Glutaryl-CoA -> Crotonoyl-CoA + CO2 + FADH2 in the cytosol. Glutaryl-CoA dehydrogenase (citosol) (EC 1.3.99.7), no gene assigned.

Genes: WP_077488094.1, WP_077488686.1, WP_077488387.1, WP_077487985.1, WP_077490146.1, WP_077491005.1